Other glycan degradation - Niallia tiangongensis
KEGG pathway ntgc00511
Organism: Niallia tiangongensis (Prokaryotes > Bacteria > Bacilli > Niallia)
Genes are placed on KEGG's reference pathway by orthology. The organism may not use every step.
Class: Metabolism > Glycan biosynthesis and metabolism

Genes:
  AB3U99_05475: glycoside hydrolase family 2 TIM barrel-domain containing protein [K01190; EC 3.2.1.23]
  AB3U99_07580: glycoside hydrolase family 2 TIM barrel-domain containing protein [K01190; EC 3.2.1.23]
  AB3U99_18780: beta-galactosidase [K01190; EC 3.2.1.23]
  AB3U99_20445: alpha-mannosidase [K01191; EC 3.2.1.24]
  AB3U99_07590: glycoside hydrolase N-terminal domain-containing protein [K15923; EC 3.2.1.51]
  AB3U99_07620: glycoside hydrolase N-terminal domain-containing protein [K15923; EC 3.2.1.51]
